Organism: Chryseotalea sanaruensis. Proteins placed by automatic annotation (unreviewed entries).

Sub-pathway: lipid IV(A) from (3R)-3-hydroxytetradecanoyl-[acyl-carrier-protein] and UDP-N-acetyl-alpha-D-glucosamine
Step 2 of 6: UDP-3-O-acyl-N-acetylglucosamine deacetylase (EC 3.5.1.108); 3-hydroxyacyl-[acyl-carrier-protein] dehydratase (EC 4.2.1.59). Genes: fabZ (SanaruYs_17330, A0A401U9B9)
  a UDP-3-O-[(3R)-3-hydroxyacyl]-N-acetyl-alpha-D-glucosamine + H2O = a UDP-3-O-[(3R)-3-hydroxyacyl]-alpha-D-glucosamine + acetate [RHEA:67816]
  a (3R)-hydroxyacyl-[ACP] = a (2E)-enoyl-[ACP] + H2O [RHEA:13097]
Step 6 of 6: tetraacyldisaccharide 4'-kinase (EC 2.7.1.130). Genes: lpxK (SanaruYs_15790, A0A401U907)
  a lipid A disaccharide + ATP = a lipid IVA + ADP + H(+) [RHEA:67840]

Pathway: lipid IV(A) biosynthesis (glycolipid biosynthesis) in Chryseotalea sanaruensis.
